Purine synthesis in Bacteroides acidifaciens ERR2221207
Subsystem of AGORA2 Bacteroides acidifaciens ERR2221207, a genome-scale metabolic model of Bacteroides acidifaciens ERR2221207, version 2.01. It holds 12 reactions and 11 genes.

- N6-(1,2-Dicarboxyethyl)-AMP <=> AMP + Fumarate in the cytosol. adenylsuccinate lyase (EC 4.3.2.2), encoded by ERR2221207.contigs.RAST.CDS.1307. Rhea 16856; KEGG R01083; MetaNetX MNXR95493.
- (S)-2-[5-Amino-1-(5-phospho-D-ribosyl)imidazole-4-carboxamido]succinate <=> 5-Amino-1-(5-Phospho-D-ribosyl)imidazole-4-carboxamide + Fumarate in the cytosol. adenylosuccinate lyase (EC 4.3.2.2), encoded by ERR2221207.contigs.RAST.CDS.1307. MetaNetX MNXR95494.
- 10-Formyltetrahydrofolate + 5-Amino-1-(5-Phospho-D-ribosyl)imidazole-4-carboxamide <=> 5-Formamido-1-(5-phospho-D-ribosyl)imidazole-4-carboxamide + 5,6,7,8-Tetrahydrofolate in the cytosol. Phosphoribosylaminoimidazolecarboxamide Formyltransferase (EC 2.1.2.3), encoded by ERR2221207.contigs.RAST.CDS.2923 and ERR2221207.contigs.RAST.CDS.2923. Rhea 22195; KEGG R04560; MetaNetX MNXR95639.
- H2O + IMP <=> 5-Formamido-1-(5-phospho-D-ribosyl)imidazole-4-carboxamide in the cytosol. IMP Cyclohydrolase (EC 2.1.2.3, 3.5.4.10), encoded by ERR2221207.contigs.RAST.CDS.2923 and ERR2221207.contigs.RAST.CDS.2923. Rhea 18448; KEGG R01127; MetaNetX MNXR100783.
- L-glutamine + H2O + 5-Phospho-alpha-D-ribose 1-diphosphate => L-glutamate + Diphosphate + 5-Phospho-beta-D-ribosylamine in the cytosol. Glutamine Phosphoribosyldiphosphate Amidotransferase (EC 2.4.2.14), encoded by ERR2221207.contigs.RAST.CDS.3406 or ERR2221207.contigs.RAST.CDS.1761. Rhea 14908; KEGG R01072; MetaNetX MNXR100287.
- ATP + Glycine + 5-Phospho-beta-D-ribosylamine => ADP + N1-(5-Phospho-D-ribosyl)glycinamide + H+ + phosphate in the cytosol. phosphoribosylglycinamide synthetase (EC 6.3.4.13), encoded by ERR2221207.contigs.RAST.CDS.3750. MetaNetX MNXR69784.
- 10-Formyltetrahydrofolate + N1-(5-Phospho-D-ribosyl)glycinamide => N2-Formyl-N1-(5-phospho-D-ribosyl)glycinamide + H+ + 5,6,7,8-Tetrahydrofolate in the cytosol. phosphoribosylglycinamide formyltransferase, irreversible (EC 2.1.2.2), encoded by ERR2221207.contigs.RAST.CDS.3502. MetaNetX MNXR2551.
- ATP + N2-Formyl-N1-(5-phospho-D-ribosyl)glycinamide + L-glutamine + H2O => ADP + 2-(Formamido)-N1-(5-phospho-D-ribosyl)acetamidine + L-glutamate + H+ + phosphate in the cytosol. Phosphoribosylformylglycinamidine Synthase (EC 6.3.5.3), encoded by ERR2221207.contigs.RAST.CDS.362 and unknown gene and ERR2221207.contigs.RAST.CDS.362. MetaNetX MNXR103165.
- ATP + 2-(Formamido)-N1-(5-phospho-D-ribosyl)acetamidine => ADP + 5-amino-1-(5-phospho-D-ribosyl)imidazole + 2 H+ + phosphate in the cytosol. phosphoribosylaminoimidazole synthase (EC 6.3.3.1), encoded by ERR2221207.contigs.RAST.CDS.581. MetaNetX MNXR103157.
- 5-amino-1-(5-phospho-D-ribosyl)imidazole + ATP + Bicarbonate => 5-amino-1-(5-phospho-D-ribosyl)imidazole-4-carboxylate + ADP + H+ + phosphate in the cytosol. Phosphoribosylaminoimidazole carboxylase (EC 4.1.1.21), encoded by unknown gene and ERR2221207.contigs.RAST.CDS.4052. MetaNetX MNXR79878.
- 5-amino-1-(5-phospho-D-ribosyl)imidazole-4-carboxylate + L-aspartate + ATP => (S)-2-[5-Amino-1-(5-phospho-D-ribosyl)imidazole-4-carboxamido]succinate + ADP + H+ + phosphate in the cytosol. phosphoribosylaminoimidazolesuccinocarboxamide synthase (EC 6.3.2.6), encoded by ERR2221207.contigs.RAST.CDS.589. MetaNetX MNXR103158.
- ATP + Formate + N1-(5-Phospho-D-ribosyl)glycinamide => ADP + N2-Formyl-N1-(5-phospho-D-ribosyl)glycinamide + H+ + phosphate in the cytosol. GAR transformylase-T (EC 2.1.2.-), encoded by ERR2221207.contigs.RAST.CDS.3439. MetaNetX MNXR2552.

Genes: ERR2221207.contigs.RAST.CDS.1307, ERR2221207.contigs.RAST.CDS.2923, ERR2221207.contigs.RAST.CDS.4052, ERR2221207.contigs.RAST.CDS.3502, ERR2221207.contigs.RAST.CDS.3439, ERR2221207.contigs.RAST.CDS.3406, ERR2221207.contigs.RAST.CDS.1761, ERR2221207.contigs.RAST.CDS.3750, ERR2221207.contigs.RAST.CDS.581, ERR2221207.contigs.RAST.CDS.589, ERR2221207.contigs.RAST.CDS.362